Phospholipid metabolism in Hwanghaeella grinnelliae

Class: Lipid metabolism. Proteins placed by automatic annotation (unreviewed entries).

Member: acyl phosphate:glycerol-3-phosphate acyltransferase (EC 2.3.1.275). Genes: plsY (EOI86_05885, A0A3S2VRJ9)
  an acyl phosphate + sn-glycerol 3-phosphate = a 1-acyl-sn-glycero-3-phosphate + phosphate [RHEA:34075]
Member: phosphate acyltransferase (EC 2.3.1.274). Genes: plsX (EOI86_10465, A0A3S2WVS7)
  a fatty acyl-[ACP] + phosphate = an acyl phosphate + holo-[ACP] [RHEA:42292]
